Organism: Jhaorihella thermophila. Proteins placed by automatic annotation (unreviewed entries).

Sub-pathway: glutaryl-CoA from L-lysine
Step 6 of 6: dihydrolipoyllysine-residue succinyltransferase (EC 2.3.1.61). Genes: SAMN05421751_101113 (A0A1H5RR49)
  N(6)-[(R)-dihydrolipoyl]-L-lysyl-[protein] + succinyl-CoA = N(6)-[(R)-S(8)-succinyldihydrolipoyl]-L-lysyl-[protein] + CoA [RHEA:15213]

Pathway: L-lysine degradation via saccharopine pathway (amino-acid degradation) in Jhaorihella thermophila.
